L-phenylalanine degradation in Vulpes vulpes

Class: Amino-acid degradation. Proteins placed by automatic annotation (unreviewed entries).

Sub-pathway: acetoacetate and fumarate from L-phenylalanine
Step 1 of 6: phenylalanine 4-monooxygenase (EC 1.14.16.1). Genes: PAH (A0A3Q7U6C9)
  (6R)-L-erythro-5,6,7,8-tetrahydrobiopterin + L-phenylalanine + O2 = (4aS,6R)-4a-hydroxy-L-erythro-5,6,7,8-tetrahydrobiopterin + L-tyrosine [RHEA:20273]
Step 2 of 6: tyrosine transaminase (EC 2.6.1.5); aromatic-amino-acid transaminase (EC 2.6.1.57). Genes: TAT (A0A3Q7UJA4)
  L-tyrosine + 2-oxoglutarate = 3-(4-hydroxyphenyl)pyruvate + L-glutamate [RHEA:15093]

Not placed at a step:
Other members. Genes: HGD (A0A3Q7RJS3)
